Carbohydrate-active enzymes of one genome, by CAZy family (locus or protein name [GenBank protein]).
Glycoside Hydrolases (GH) in 188 proteins; GlycosylTransferases (GT) in 52 proteins; Polysaccharide Lyases (PL) in 11 proteins; Carbohydrate Esterases (CE) in 22 proteins; Carbohydrate-Binding Modules (CBM) in 27 proteins

GH1 (1): AB3466_12740 [XJV58763.1]
GH2 (15): AB3466_21185 [XJV60395.1]; AB3466_21035 [XJV60365.1]; AB3466_15045 [XJV59212.1]; AB3466_01490 [XJV61152.1]; AB3466_07700 [XJV62341.1]; AB3466_17530 [XJV59689.1]; AB3466_07125 [XJV62229.1]; AB3466_18135 [XJV59807.1]; AB3466_18180 [XJV59816.1]; AB3466_21260 [XJV60410.1]; AB3466_19975 [XJV60163.1]; AB3466_13565 [XJV58923.1]; AB3466_21305 [XJV60419.1]; AB3466_18130 [XJV59806.1]; AB3466_21075 [XJV60373.1]
GH2+CBM32 (1): AB3466_02965 [XJV61438.1]
GH2+CBM57+CBM97 (1): AB3466_21360 [XJV60430.1]
GH2+CBMnc (1): AB3466_01360 [XJV61131.1]
GH3 (3): AB3466_03315 [XJV61502.1]; AB3466_15885 (BglX) [XJV59375.1]; AB3466_22425 [XJV60635.1]
GH5 (2): AB3466_15025 [XJV59208.1]; AB3466_11355 [XJV63047.1]
GH5+CBM13 (1): AB3466_07280 [XJV62260.1]
GH9 (1): AB3466_22205 [XJV60592.1]
GH10 (1): AB3466_06995 [XJV62205.1]
GH10+GH10+CBMnc (1): AB3466_07285 [XJV62261.1]
GH13 (2): AB3466_06835 [XJV62173.1]; AB3466_17220 [XJV59627.1]
GH13+GH77 (1): AB3466_15225 (TreY) [XJV59248.1]
GH15 (1): AB3466_12630 [XJV58741.1]
GH16+GH43 (1): AB3466_07135 [XJV62231.1]
GH20 (5): AB3466_00370 [XJV60934.1]; AB3466_02885 [XJV61422.1]; AB3466_03165 [XJV61474.1]; AB3466_18850 [XJV59949.1]; AB3466_01505 [XJV61155.1]
GH23 (1): AB3466_20145 [XJV60197.1]
GH23+CBM50+CBM50 (1): AB3466_19800 [XJV60131.1]
GH25 (1): AB3466_04410 [XJV61704.1]
GH26 (2): AB3466_11325 [XJV63041.1]; AB3466_11330 [XJV63042.1]
GH28 (7): AB3466_21005 [XJV60359.1]; AB3466_13830 [XJV58976.1]; AB3466_21370 [XJV60432.1]; AB3466_22825 [XJV60713.1]; AB3466_21065 [XJV60371.1]; AB3466_21070 [XJV60372.1]; AB3466_21275 [XJV60413.1]
GH29 (8): AB3466_15040 [XJV59211.1]; AB3466_01510 [XJV61156.1]; AB3466_10355 [XJV62856.1]; AB3466_07225 [XJV62249.1]; AB3466_03325 [XJV61504.1]; AB3466_05165 [XJV61846.1]; AB3466_17255 [XJV59634.1]; AB3466_03200 [XJV61481.1]
GH29+CBM32 (1): AB3466_21625 [XJV60482.1]
GH30 (1): AB3466_01695 [XJV61193.1]
GH31 (2): AB3466_15415 [XJV63237.1]; AB3466_20000 [XJV60168.1]
GH31+CBM32 (1): AB3466_04995 [XJV61813.1]
GH32 (1): AB3466_17295 [XJV59642.1]
GH33 (4): AB3466_11900 [XJV63153.1]; AB3466_21290 [XJV60416.1]; AB3466_03320 [XJV61503.1]; AB3466_18845 [XJV59948.1]
GH36 (2): AB3466_05550 [XJV61921.1]; AB3466_05570 [XJV61925.1]
GH38 (1): AB3466_17540 [XJV59691.1]
GH42 (1): AB3466_15030 [XJV59209.1]
GH43 (9): AB3466_21085 [XJV60375.1]; AB3466_07350 [XJV62274.1]; AB3466_12710 [XJV58757.1]; AB3466_00865 [XJV61032.1]; AB3466_21320 [XJV60422.1]; AB3466_07705 [XJV62342.1]; AB3466_10240 [XJV62833.1]; AB3466_07000 [XJV62206.1]; AB3466_07365 (fragment) [XJV63223.1]
GH43+CBM32 (1): AB3466_16785 [XJV63239.1]
GH43+CBM6 (1): AB3466_07345 [XJV62273.1]
GH43+CBM91 (5): AB3466_07510 [XJV62303.1]; AB3466_13805 [XJV58971.1]; AB3466_19980 [XJV60164.1]; AB3466_07015 [XJV62207.1]; AB3466_07340 [XJV62272.1]
GH43+GH43 (1): AB3466_07490 [XJV62299.1]
GH51 (3): AB3466_07455 [XJV62292.1]; AB3466_07460 [XJV62293.1]; AB3466_21095 [XJV60377.1]
GH53 (1): AB3466_07120 [XJV62228.1]
GH55 (1): AB3466_01365 [XJV61132.1]
GH65 (1): AB3466_17210 [XJV59625.1]
GH67 (1): AB3466_07010 (fragment) [XJV63221.1]
GH73 (1): AB3466_23510 [XJV60836.1]
GH73+CBM50 (1): AB3466_23505 [XJV60835.1]
GH76 (3): AB3466_07655 [XJV62332.1]; AB3466_18255 [XJV59831.1]; AB3466_18250 [XJV59830.1]
GH78 (6): AB3466_06310 [XJV62069.1]; AB3466_21190 [XJV60396.1]; AB3466_21300 [XJV60418.1]; AB3466_18165 [XJV59813.1]; AB3466_09430 [XJV62679.1]; AB3466_21270 [XJV60412.1]
GH88 (3): AB3466_02340 [XJV61320.1]; AB3466_02365 [XJV61325.1]; AB3466_13850 (fragment) [XJV58980.1]
GH88+GH29 (1): AB3466_17265 [XJV59636.1]
GH92 (11): AB3466_16080 [XJV59414.1]; AB3466_01590 [XJV61172.1]; AB3466_16085 [XJV59415.1]; AB3466_09225 [XJV62639.1]; AB3466_01655 [XJV61185.1]; AB3466_17535 [XJV59690.1]; AB3466_01580 [XJV61170.1]; AB3466_03365 [XJV61512.1]; AB3466_16075 [XJV59413.1]; AB3466_17380 [XJV59659.1]; AB3466_17525 [XJV59688.1]
GH95 (6): AB3466_21620 [XJV60481.1]; AB3466_02335 [XJV61319.1]; AB3466_21365 [XJV60431.1]; AB3466_05580 [XJV61927.1]; AB3466_13615 [XJV58933.1]; AB3466_05565 [XJV61924.1]
GH97 (4): AB3466_07465 [XJV62294.1]; AB3466_15035 [XJV59210.1]; AB3466_06850 [XJV62176.1]; AB3466_13835 [XJV58977.1]
GH105 (6): AB3466_21040 [XJV60366.1]; AB3466_06970 [XJV62200.1]; AB3466_13670 [XJV58944.1]; AB3466_20950 [XJV60348.1]; AB3466_00980 [XJV61055.1]; AB3466_22830 [XJV60714.1]
GH106 (2): AB3466_21180 [XJV60394.1]; AB3466_21025 [XJV60363.1]
GH109 (3): AB3466_13380 [XJV58888.1]; AB3466_02870 [XJV61419.1]; AB3466_04485 [XJV61719.1]
GH115 (2): AB3466_06985 [XJV62203.1]; AB3466_21090 [XJV60376.1]
GH117 (2): AB3466_21010 [XJV60360.1]; AB3466_01880 [XJV61229.1]
GH123 (1): AB3466_15385 [XJV59277.1]
GH125 (1): AB3466_08580 [XJV62510.1]
GH127 (3): AB3466_21170 (fragment) [XJV60392.1]; AB3466_21175 (fragment) [XJV60393.1]; AB3466_13735 [XJV58957.1]
GH130 (2): AB3466_11345 [XJV63045.1]; AB3466_08695 [XJV62533.1]
GH137 (1): AB3466_21265 [XJV60411.1]
GH138 (1): AB3466_21380 [XJV60434.1]
GH139 (1): AB3466_21160 [XJV60390.1]
GH140 (1): AB3466_21325 [XJV60423.1]
GH141 (1): AB3466_21245 [XJV60407.1]
GH142 (1): AB3466_21375 [XJV60433.1]
GH143 (1): AB3466_21315 [XJV60421.1]
GH144 (2): AB3466_15880 [XJV59374.1]; AB3466_04590 [XJV61739.1]
GH146 (4): AB3466_13820 [XJV58974.1]; AB3466_07495 [XJV62300.1]; AB3466_05505 [XJV61912.1]; AB3466_06085 [XJV62027.1]
GH147 (1): AB3466_07100 [XJV62224.1]
GH154 (2): AB3466_02360 [XJV61324.1]; AB3466_00975 [XJV61054.1]
GH158+GH16 (1): AB3466_12760 [XJV58767.1]
GH163 (2): AB3466_12780 [XJV58771.1]; AB3466_06880 [XJV62182.1]
GH171 (2): AB3466_12060 [XJV63185.1]; AB3466_22245 [XJV60600.1]
GH172 (1): AB3466_05190 [XJV61851.1]
GH177 (2): AB3466_09560 [XJV62701.1]; AB3466_08310 [XJV62458.1]
GH182 (1): AB3466_00870 [XJV61033.1]
GT1 (1): AB3466_09960 [XJV62779.1]
GT1+GT1 (1): AB3466_19650 [XJV60103.1]
GT2 (12): AB3466_20475 (fragment) [XJV60258.1]; AB3466_09385 [XJV62670.1]; AB3466_06870 [XJV62180.1]; AB3466_10845 [XJV62951.1]; AB3466_12790 [XJV58773.1]; AB3466_20455 [XJV60254.1]; AB3466_08370 [XJV62469.1]; AB3466_00645 [XJV60988.1]; AB3466_00400 [XJV60939.1]; AB3466_04680 [XJV61755.1]; AB3466_22630 [XJV60676.1]; AB3466_02570 [XJV61364.1]
GT4 (12): AB3466_08690 [XJV62532.1]; AB3466_03955 (BshA) [XJV61627.1]; AB3466_20630 [XJV60289.1]; AB3466_08910 [XJV62576.1]; AB3466_08900 [XJV62574.1]; AB3466_10405 [XJV62866.1]; AB3466_08375 [XJV63225.1]; AB3466_10570 [XJV62898.1]; AB3466_00670 [XJV60993.1]; AB3466_10575 [XJV62899.1]; AB3466_20440 [XJV60251.1]; AB3466_00665 [XJV60992.1]
GT4+GTnc (1): AB3466_17795 [XJV59740.1]
GT5 (2): AB3466_15405 [XJV59281.1]; AB3466_20895 (fragment) [XJV60337.1]
GT9 (3): AB3466_10550 [XJV62894.1]; AB3466_10555 [XJV62895.1]; AB3466_10610 [XJV62906.1]
GT11 (1): AB3466_01635 [XJV61181.1]
GT19 (1): AB3466_08125 (LpxB) [XJV62421.1]
GT20 (2): AB3466_12625 [XJV58740.1]; AB3466_13485 (GgpS) [XJV58907.1]
GT28 (1): AB3466_18680 (MurG) [XJV59916.1]
GT30 (1): AB3466_01865 [XJV61226.1]
GT32 (2): AB3466_20450 (fragment) [XJV60253.1]; AB3466_01620 [XJV61178.1]
GT51 (4): AB3466_20885 [XJV60335.1]; AB3466_22020 [XJV60560.1]; AB3466_03460 (MtgA) [XJV61531.1]; AB3466_08205 [XJV62437.1]
GT119 (2): AB3466_18685 [XJV59917.1]; AB3466_04810 (RodA) [XJV61781.1]
GTnc (5): AB3466_20495 [XJV60262.1]; AB3466_22620 [XJV60674.1]; AB3466_22930 [XJV60732.1]; AB3466_20435 [XJV60250.1]; AB3466_03530 [XJV61544.1]
PL1 (5): AB3466_20975 [XJV60353.1]; AB3466_20965 [XJV60351.1]; AB3466_21335 [XJV60425.1]; AB3466_00675 [XJV60994.1]; AB3466_21340 [XJV60426.1]
PL10 (1): AB3466_22835 (PelA) [XJV60715.1]
PL11 (1): AB3466_21060 [XJV60370.1]
PL21 (1): AB3466_15825 [XJV59363.1]
PL33 (1): AB3466_03270 (fragment) [XJV63213.1]
PL40 (1): AB3466_13810 [XJV58972.1]
PL42+GH154 (1): AB3466_00970 [XJV61053.1]
CE4 (1): AB3466_10270 (fragment) [XJV62839.1]
CE6 (1): AB3466_07275 [XJV62259.1]
CE7 (1): AB3466_11350 [XJV63046.1]
CE8 (3): AB3466_20970 [XJV60352.1]; AB3466_07515 [XJV62304.1]; AB3466_22820 [XJV60712.1]
CE9 (2): AB3466_22285 (NagA) [XJV60608.1]; AB3466_13365 (NagA) [XJV58885.1]
CE11 (1): AB3466_01825 [XJV61218.1]
CE12 (4): AB3466_21135 [XJV60385.1]; AB3466_22875 [XJV60722.1]; AB3466_21055 [XJV60369.1]; AB3466_21050 [XJV60368.1]
CE14 (1): AB3466_11030 (Bshb1) [XJV62987.1]
CE19 (1): AB3466_21285 [XJV60415.1]
CE20 (7): AB3466_07050 [XJV62214.1]; AB3466_21310 [XJV60420.1]; AB3466_21165 [XJV60391.1]; AB3466_15020 [XJV59207.1]; AB3466_21080 [XJV60374.1]; AB3466_18860 [XJV59951.1]; AB3466_05575 [XJV61926.1]
CBM32 (3): AB3466_01425 [XJV61144.1]; AB3466_13235 [XJV58859.1]; AB3466_01415 [XJV61142.1]
CBM48+GH13 (3): AB3466_15410 (GlgB) [XJV59282.1]; AB3466_15220 (GlgX) [XJV59247.1]; AB3466_15215 (TreZ) (fragment) [XJV59246.1]
CBM50+CBM50 (1): AB3466_08155 [XJV62427.1]
CBM62 (1): AB3466_13855 [XJV58981.1]
CBM98+CBM48+GH13 (1): AB3466_17240 [XJV59631.1]

The entry described above is Sphingobacterium thalpophilum UPB 1353.